One subsystem of EMBL GEMs Thermobrachium celere DSM 8682, a genome-scale metabolic model of Thermobrachium celere DSM 8682: 8 reactions and 8 genes.
The model file names no subsystems; reactions are grouped by the subsystem or pathway that their identifiers have in BiGG, VMH, KEGG or MetaCyc, so a group may be only a fragment of its pathway.

- D-Glucose 6-phosphate <=> Beta D glucose 6 phosphate in the cytosol. Glucose 6 phosphate isomerase (EC 5.3.1.9), encoded by WP_018663129.1.
- Alpha-D-Ribose 5-phosphate <=> D-Ribulose 5-phosphate in the cytosol. Ribose-5-phosphate isomerase (EC 5.3.1.6), encoded by WP_018660342.1.
- D-Ribulose 5-phosphate <=> D-Xylulose 5-phosphate in the cytosol. Ribulose 5-phosphate 3-epimerase (EC 5.1.3.1), encoded by WP_018661471.1.
- Alpha-D-Ribose 5-phosphate + D-Xylulose 5-phosphate <=> Glyceraldehyde 3-phosphate + Sedoheptulose 7-phosphate in the cytosol. Transketolase (EC 2.2.1.1), encoded by WP_018661095.1 and WP_018661097.1.
- Glyceraldehyde 3-phosphate + Sedoheptulose 7-phosphate <=> D-Erythrose 4-phosphate + D-Fructose 6-phosphate in the cytosol. Transaldolase (EC 2.2.1.2), encoded by WP_018660262.1.
- D-Erythrose 4-phosphate + D-Xylulose 5-phosphate <=> D-Fructose 6-phosphate + Glyceraldehyde 3-phosphate in the cytosol. Transketolase (EC 2.2.1.1), encoded by WP_018661095.1 and WP_018661097.1.
- ATP + Sedoheptulose 7-phosphate => ADP + H+ + Sedoheptulose 1,7-bisphosphate in the cytosol. Phosphofructokinase (s7p) (EC 2.7.1.11), encoded by WP_018662525.1.
- H2O + Sedoheptulose 1,7-bisphosphate => Phosphate + Sedoheptulose 7-phosphate in the cytosol. Sedoheptulose-bisphosphatase (EC 3.1.3.37), encoded by WP_018661316.1.

Genes: WP_018663129.1, WP_018662525.1, WP_018661471.1, WP_018660342.1, WP_018661316.1, WP_018660262.1, WP_018661095.1, WP_018661097.1

Subsystem: Pentose phosphate pathway